Glutathione metabolism in Robbsia andropogonis

Class: Sulfur metabolism. Proteins placed by automatic annotation (unreviewed entries).

Member: gamma-glutamyltransferase (EC 2.3.2.2); glutathione gamma-glutamate hydrolase (EC 3.4.19.13). Genes: WM40_02705 (A0A0F5K5E7)
  an N-terminal (5-L-glutamyl)-[peptide] + an alpha-amino acid = 5-L-glutamyl amino acid + an N-terminal L-alpha-aminoacyl-[peptide] [RHEA:23904]
  glutathione + H2O = L-cysteinylglycine + L-glutamate [RHEA:28807]
  an S-substituted glutathione + H2O = an S-substituted L-cysteinylglycine + L-glutamate [RHEA:59468]
